# Cell cycle organisation > mitosis and meiosis > metaphase to anaphase transition > Anaphase-Promoting Complex/Cyclosome (APC/C)-dependent ubiquitination > activator protein (CDC20)

Organism: Carpinus fangiana
Source: MapMan bin assignment (PLAZA 5.0)

Genes assigned to this bin (1):
- Cfa007874

Identifier: 13.3.3.1.4
Parent bin: Cell cycle organisation > mitosis and meiosis > metaphase to anaphase transition > Anaphase-Promoting Complex/Cyclosome (APC/C)-dependent ubiquitination
